Auxin signalling

Organism: Chondrus crispus
Source: Plant Reactome R-CCR-5608118; GO: auxin-activated signaling pathway (GO:0009734)

Inferred computationally, by protein orthology, from the curated rice pathway; names of forms and residue numbers follow that pathway's proteins.

Part of: Hormone signaling, transport, and metabolism; Regulation of seed size

Steps:

Step 1: ROP activation
Equation: ROP-GDP (LOC_Os02g02840-GDP) -> ROP-GTP (LOC_Os02g02840-GTP)
Location: cytosol
Where:
  ROP-GDP (LOC_Os02g02840-GDP) = complex of CHC_T00000146001, GDP
  ROP-GTP (LOC_Os02g02840-GTP) = complex of CHC_T00000146001, GTP

Genes (1): CHC_T00000146001